# Antigen processing and presentation - Prionailurus bengalensis (leopard cat)
KEGG pathway pbg04612
Organism: Prionailurus bengalensis (leopard cat) (Eukaryotes > Animals > Mammals > Carnivora)
Projected from a reference pathway through KEGG orthologs, so not all of it need apply to this organism.
Class: Organismal Systems > Immune system

Interactions and regulation (reference wiring, genes placed by orthology)
  Key: -> activation, -| inhibition, => induced expression, =| repressed expression, --- binding, -+- dissociation, ..> indirect effect, -/- lost interaction, ... state change.
  IFNG -> PSME1 group (PSME1, PSME2, PSME3, 122474579 [PSME2], 122475618 [PSME3])
  TNF -> PSME1 group
  TAPBP --- 122478235 [MHC1] group (122478235 [MHC1], 122478237 [MHC1], 122478281 [MHC1], 122485805 [MHC1], 122489345 [MHC1], 122489346 [MHC1], 122489348 [MHC1], 122489349 [MHC1], 122490428 [MHC1]); TAP1/TAP2
  122478235 [MHC1] group ... 122478235 [MHC1] group
  122478235 [MHC1] group -> KLRD1 group (KLRD1, 122472732 [KLRC1], 122473037 [KLRC1], 122473578 [KLRC1], 122473579 [KLRC1], 122473580 [KLRC1], 122473581 [KLRC1], 122495219 [KIR3DL])
  CD8A/CD8B --- 122478235 [MHC1] group
  LGMN -> CD74
  CD74 ... CD74
  CTSB group (CTSB, CTSS, 122474300 [CTSL], 122474348 [CTSL], 122474543 [CTSL], 122474608 [CTSL], 122475308 [CTSL], 122475424 [CTSL], 122475447 [CTSL], 122475465 [CTSL]) -> CD74
  122489381 [MHC2]/122489382 [MHC2]/122489383 [MHC2] -> CD74
  CD4 --- 122489381 [MHC2]/122489382 [MHC2]/122489383 [MHC2]
  CIITA -> RFX5/RFXANK/RFXAP; CREB1; NFYA/NFYB/NFYC
  122489381 [MHC2]/122489382 [MHC2]/122489383 [MHC2] ... 122489381 [MHC2]/122489382 [MHC2]/122489383 [MHC2]

Genes
  CTSB (122474418): cathepsin B isoform X1 [K01363; EC 3.4.22.1]
  122474300: procathepsin L-like [K01365; EC 3.4.22.15]
  122474348: procathepsin L-like isoform X1 [K01365; EC 3.4.22.15]
  122474543: procathepsin L-like [K01365; EC 3.4.22.15]
  122474608: LOW QUALITY PROTEIN: procathepsin L-like [K01365; EC 3.4.22.15]
  122475308: procathepsin L [K01365; EC 3.4.22.15]
  122475424: procathepsin L-like isoform X1 [K01365; EC 3.4.22.15]
  122475447: procathepsin L-like [K01365; EC 3.4.22.15]
  122475465: procathepsin L isoform X1 [K01365; EC 3.4.22.15]
  CTSS (122481131): cathepsin S isoform X1 [K01368; EC 3.4.22.27]
  LGMN (122469464): legumain [K01369; EC 3.4.22.34]
  TNF (122478253): tumor necrosis factor [K03156]
  122476339: LOW QUALITY PROTEIN: heat shock cognate 71 kDa protein-like [K03283]
  122478299: heat shock 70 kDa protein 1 [K03283]
  122478300: heat shock 70 kDa protein 1-like [K03283]
  HSPA8 (122483090): heat shock cognate 71 kDa protein isoform X1 [K03283]
  HSP90AA1 (122469558): heat shock protein HSP 90-alpha [K04079]
  HSP90AB1 (122489573): heat shock protein HSP 90-beta [K04079]
  IFNG (122473187): interferon gamma [K04687]
  TAP1 (122489371): antigen peptide transporter 1 [K05653; EC 7.4.2.14]
  TAP2 (122489373): antigen peptide transporter 2 [K05654; EC 7.4.2.14]
  CREB1 (122481695): cyclic AMP-responsive element-binding protein 1 isoform X1 [K05870]
  CD4 (122473566): T-cell surface glycoprotein CD4 [K06454]
  CD8A (122497142): T-cell surface glycoprotein CD8 alpha chain [K06458]
  CD8B (122497144): T-cell surface glycoprotein CD8 beta chain [K06459]
  CD74 (122493411): HLA class II histocompatibility antigen gamma chain isoform X1 [K06505]
  KLRD1 (122472734): natural killer cells antigen CD94 [K06516]
  122472732: NKG2-A/NKG2-B type II integral membrane protein-like [K06541]
  122473037: NKG2-A/NKG2-B type II integral membrane protein-like [K06541]
  122473578: NKG2-A/NKG2-B type II integral membrane protein-like [K06541]
  122473579: NKG2-A/NKG2-B type II integral membrane protein-like [K06541]
  122473580: NKG2-A/NKG2-B type II integral membrane protein-like [K06541]
  122473581: NKG2-A/NKG2-B type II integral membrane protein-like [K06541]
  PSME1 (122468928): proteasome activator subunit 1 (PA28 alpha) [K06696]
  PSME2 (122468929): proteasome activator subunit 2 (PA28 beta) [K06697]
  122474579: proteasome activator subunit 2 (PA28 beta) [K06697]
  122475618: proteasome activator subunit 3 (PA28 gamma) [K06698]
  PSME3 (122485628): proteasome activator subunit 3 (PA28 gamma) [K06698]
  122478235: DLA class I histocompatibility antigen, A9/A9 alpha chain-like isoform X1 [K06751]
  122478237: H-2 class I histocompatibility antigen, alpha chain-like isoform X1 [K06751]
  122478281: H-2 class I histocompatibility antigen, alpha chain-like isoform X1 [K06751]
  122485805: H-2 class I histocompatibility antigen, Q10 alpha chain-like isoform X1 [K06751]
  122489345: class I histocompatibility antigen, Gogo-B*0101 alpha chain-like isoform X1 [K06751]
  122489346: LOW QUALITY PROTEIN: class I histocompatibility antigen, Gogo-C*0203 alpha chain-like [K06751]
  122489348: patr class I histocompatibility antigen, alpha chain E-like isoform X1 [K06751]
  122489349: DLA class I histocompatibility antigen, A9/A9 alpha chain-like isoform X1 [K06751]
  122490428: LOW QUALITY PROTEIN: class I histocompatibility antigen, Gogo-B*0102 alpha chain [K06751]
  122489381: HLA class II histocompatibility antigen, DM beta chain isoform X1 [K06752]
  122489382: HLA class II histocompatibility antigen, DM alpha chain [K06752]
  122489383: HLA class II histocompatibility antigen, DO alpha chain [K06752]
  122495219: LOW QUALITY PROTEIN: killer cell immunoglobulin-like receptor 3DL3 [K07980]
  CANX (122486005): calnexin [K08054]
  B2M (122468707): beta-2-microglobulin [K08055]
  PDIA3 (122468721): protein disulfide-isomerase A3 [K08056; EC 5.3.4.1]
  CALR (122486945): calreticulin [K08057]
  TAPBP (122489397): TAP binding protein (tapasin) [K08058]
  IFI30 (122487096): interferon, gamma-inducible protein 30 [K08059]
  CIITA (122471671): MHC class II transactivator isoform X1 [K08060; EC 2.7.11.1]
  RFX5 (122481163): DNA-binding protein RFX5 [K08061]
  RFXANK (122487136): regulatory factor X-associated ankyrin-containing protein [K08062]
  RFXAP (122476973): regulatory factor X-associated protein [K08063]
  NFYA (122489491): nuclear transcription factor Y subunit alpha isoform X1 [K08064]
  NFYB (122472622): nuclear transcription factor Y subunit beta isoform X1 [K08065]
  NFYC (122480333): nuclear transcription factor Y subunit gamma isoform X1 [K08066]
  HSPA4 (122487365): heat shock 70kDa protein 4 [K09489]
  HSPA5 (122475180): endoplasmic reticulum chaperone BiP [K09490; EC 5.6.1.10]
  HSPA2 (122469211): heat shock-related 70 kDa protein 2 [K26598]
  TAPBPL (122473898): tapasin-related protein [K28445]
